L-cysteine biosynthesis in Stutzerimonas zhaodongensis

Class: Amino-acid biosynthesis. Proteins placed by automatic annotation (unreviewed entries).

Sub-pathway: L-cysteine from L-serine
Step 1 of 2: serine O-acetyltransferase (EC 2.3.1.30). Genes: cysE (EA797_07395, A0A3M2HU21)
  L-serine + acetyl-CoA = O-acetyl-L-serine + CoA [RHEA:24560]
Step 2 of 2: cysteine synthase (EC 2.5.1.47). Genes: cysK (EA797_08610, A0A3M2HUZ0), cysM (EA797_06665, A0A3M2I3I7)
  O-acetyl-L-serine + hydrogen sulfide = L-cysteine + acetate [RHEA:14829]
